Organism: Desulfovibrio subterraneus. Proteins placed by automatic annotation (unreviewed entries).

Sub-pathway: lipid IV(A) from (3R)-3-hydroxytetradecanoyl-[acyl-carrier-protein] and UDP-N-acetyl-alpha-D-glucosamine
Step 1 of 6: acyl-[acyl-carrier-protein]--UDP-N-acetylglucosamine O-acyltransferase (EC 2.3.1.129). Genes: lpxA (DSM101010T_01300, A0A7J0BF31)
  a (3R)-hydroxyacyl-[ACP] + UDP-N-acetyl-alpha-D-glucosamine = a UDP-3-O-[(3R)-3-hydroxyacyl]-N-acetyl-alpha-D-glucosamine + holo-[ACP] [RHEA:67812]
Step 2 of 6: UDP-3-O-acyl-N-acetylglucosamine deacetylase (EC 3.5.1.108). Genes: lpxC (DSM101010T_10900, A0A7J0BHY2)
  a UDP-3-O-[(3R)-3-hydroxyacyl]-N-acetyl-alpha-D-glucosamine + H2O = a UDP-3-O-[(3R)-3-hydroxyacyl]-alpha-D-glucosamine + acetate [RHEA:67816]
Step 6 of 6: tetraacyldisaccharide 4'-kinase (EC 2.7.1.130). Genes: lpxK (DSM101010T_01080, A0A7J0BDH2)
  a lipid A disaccharide + ATP = a lipid IVA + ADP + H(+) [RHEA:67840]

Pathway: lipid IV(A) biosynthesis (glycolipid biosynthesis) in Desulfovibrio subterraneus.
